Protoheme biosynthesis in Bailinhaonella thermotolerans

Class: Porphyrin-containing compound metabolism. Proteins placed by automatic annotation (unreviewed entries).

Member: coproporphyrinogen III oxidase (coproporphyrin-forming) (EC 1.3.3.15). Genes: hemG (D5H75_06980, A0A3A4B209)
  coproporphyrinogen III + 3 O2 = coproporphyrin III + 3 H2O2 [RHEA:43436]
Member: coproporphyrin ferrochelatase (EC 4.99.1.9). Genes: cpfC (D5H75_07315, A0A3A4BHJ0)
  Fe-coproporphyrin III + 2 H(+) = coproporphyrin III + Fe(2+) [RHEA:49572]
